One subsystem of EMBL GEMs Nesterenkonia alba DSM 19423, a genome-scale metabolic model of Nesterenkonia alba DSM 19423: 3 reactions and 2 genes.
The model file names no subsystems; reactions are grouped by the subsystem or pathway that their identifiers have in BiGG, VMH, KEGG or MetaCyc, so a group may be only a fragment of its pathway.

1. FMN reductase  NADPH dependent
   FMN + H+ + NADPH → NADP+ + Flavin mononucleotide reduced  (cytosol)
   Genes: WP_022871761.1

2. Menauinol oxidase  72 protons
   4 H+ [cytosol] + 0.5 O2 [cytosol] + Menaquinol 7 [cytosol] → H2O [cytosol] + 4 H+ [extracellular space] + Menaquinone 7 [cytosol]

3. NADH dehydrogenase  Menaquinone 7  no proton
   H+ + NADH + Menaquinone 7 → NAD+ + Menaquinol 7  (cytosol)
   Genes: WP_022873260.1

Subsystem: Membrane bioenergetics